# A6IKE0
Organism: Rattus norvegicus (translated from human by orthology)
Evidence: text mining, prediction, high-throughput screens or automatic expansion of pathway diagrams; not curated as such by hand
Identifier: A6IKE0

Text-mined or predicted regulation:
1. Transcription factors without a cited paper, each regulates transcription of A6IKE0: A0A8I5ZMQ8, Hnf4a [PAZAR, DoRothEA confidence D]